A KEGG organism pathway
Organism: Sphingobacterium bambusae (Prokaryotes > Bacteria > Bacteroidota > Sphingobacterium)
Projected from a reference pathway through KEGG orthologs, so not all of it need apply to this organism.

## Genes
  SCB77_10410: amino acid racemase [K01779; EC 5.1.1.13]

## Compounds on the reference map, across all species
L-Serine; Viomycin; Bleomycin B2; Microcystin LR; Gramicidin S; Pristinamycin IA; Mycosubtilin; Tyrocidine; Fengycin; Surfactin; Lichenysin D; Iturin A; Bacillomycin D; Syringomycin; Bacitracin A; Aminomalonyl-[acp]; Colibactin

This pathway is Nonribosomal peptide structures - Sphingobacterium bambusae.
KEGG pathway sbam01054
Class: Metabolism > Metabolism of terpenoids and polyketides
